L-proline biosynthesis in Amphritea balenae

Class: Amino-acid biosynthesis. Proteins placed by automatic annotation (unreviewed entries).

Sub-pathway: L-glutamate 5-semialdehyde from L-glutamate
Step 1 of 2: glutamate 5-kinase (EC 2.7.2.11). Genes: proB (EHS89_17685, A0A3P1SK36)
  L-glutamate + ATP = L-glutamyl 5-phosphate + ADP [RHEA:14877]
Step 2 of 2: glutamate-5-semialdehyde dehydrogenase (EC 1.2.1.41). Genes: proA (EHS89_13115, A0A3P1SNG9)
  L-glutamate 5-semialdehyde + phosphate + NADP(+) = L-glutamyl 5-phosphate + NADPH + H(+) [RHEA:19541]

Sub-pathway: L-proline from L-glutamate 5-semialdehyde
Step 1 of 1: pyrroline-5-carboxylate reductase (EC 1.5.1.2). Genes: proC (EHS89_18425, A0A3P1SJG0)
  L-proline + NAD(+) = (S)-1-pyrroline-5-carboxylate + NADH + 2 H(+) [RHEA:14105]
  L-proline + NADP(+) = (S)-1-pyrroline-5-carboxylate + NADPH + 2 H(+) [RHEA:14109]
